Organism: Chitinophaga flava. Proteins placed by automatic annotation (unreviewed entries).

Member: dTDP-4-dehydrorhamnose 3,5-epimerase (EC 5.1.3.13). Genes: rfbC (DF182_16920, A0A365XQ53)
  dTDP-4-dehydro-6-deoxy-alpha-D-glucose = dTDP-4-dehydro-beta-L-rhamnose [RHEA:16969]
Member: dTDP-4-dehydrorhamnose reductase (EC 1.1.1.133). Genes: rfbD (DF182_16915, A0A365XPL0), DF182_05785 (A0A365Y2D5)
  dTDP-beta-L-rhamnose + NADP(+) = dTDP-4-dehydro-beta-L-rhamnose + NADPH + H(+) [RHEA:21796]

Pathway: dTDP-L-rhamnose biosynthesis (carbohydrate biosynthesis) in Chitinophaga flava.
